MapMan bin: Protein biosynthesis > organelle machinery > mitochondrial ribosome > mitochondrial ribosome-associated proteins
Species: Fragaria vesca
Database: MapMan bin assignment (PLAZA 5.0)
Identifier: 17.7.1.3
Parent bin: Protein biosynthesis > organelle machinery > mitochondrial ribosome
Child terms with annotated genes: Protein biosynthesis > organelle machinery > mitochondrial ribosome > mitochondrial ribosome-associated proteins > regulatory protein (PNM1) (1); Protein biosynthesis > organelle machinery > mitochondrial ribosome > mitochondrial ribosome-associated proteins > regulatory protein (PPR336) (1); Protein biosynthesis > organelle machinery > mitochondrial ribosome > mitochondrial ribosome-associated proteins > ribosome biogenesis GTPase (SIN2) (1)

Protein biosynthesis > organelle machinery > mitochondrial ribosome > mitochondrial ribosome-associated proteins > regulatory protein (PNM1) (1):
FvH4_5g29994

Protein biosynthesis > organelle machinery > mitochondrial ribosome > mitochondrial ribosome-associated proteins > regulatory protein (PPR336) (1):
FvH4_3g02370

Protein biosynthesis > organelle machinery > mitochondrial ribosome > mitochondrial ribosome-associated proteins > ribosome biogenesis GTPase (SIN2) (1):
- FvH4_6g24210
